Oribacterium_sp._NK2B42_[OrispNK2B42_FD]-draft (thh32/MiMiC2): 10-trans-heptadecenoyl-CoA degradation (reductase-dependent, yeast)
Organism: Oribacterium sp. NK2B42
18 reactions and 2 genes.

1. acetyl-CoA C-acyltransferase, putative / 3-ketoacyl-CoA thiolase, putative (rxn03288_c0), EC 2.3.1.16
   CoA + 3alpha,7alpha-Dihydroxy-5beta-24-oxocholestanoyl-CoA -> Propionyl-CoA + Chenodeoxyglycocholoyl-CoA  (cytosol)
   Genes: scaffold00035_1655_468

2. acetyl-CoA:propanoyl-CoA 2-C-acetyltransferase (rxn00676_c0), EC 2.3.1.16
   Acetyl-CoA + Propionyl-CoA <-> CoA + 2-Methylacetoacetyl-CoA  (cytosol)
   Genes: scaffold00035_1655_468

3. rxn03796 (rxn03796_c0), EC 2.3.1.16
   CoA + Benzoyl acetyl-CoA <-> H+ + Acetyl-CoA + Benzoyl-CoA  (cytosol)
   Genes: scaffold00035_1655_468

4. butanoyl-CoA:acetyl-CoA C-butanoyltransferase (rxn00874_c0), EC 2.3.1.16
   Acetyl-CoA + Butyryl-CoA <-> CoA + 3-Oxohexanoyl-CoA  (cytosol)
   Genes: scaffold00035_1655_498

5. Octanoyl-CoA:acetyl-CoA C-acyltransferase (rxn02680_c0), EC 2.3.1.16
   Acetyl-CoA + Octanoyl-CoA <-> CoA + 3-Oxodecanoyl-CoA  (cytosol)
   Genes: scaffold00035_1655_468

6. myristoyl-CoA:acetylCoA C-myristoyltransferase (rxn02804_c0), EC 2.3.1.16
   Acetyl-CoA + Myristoyl-CoA <-> CoA + 3-Oxopalmitoyl-CoA  (cytosol)
   Genes: scaffold00035_1655_468

7. Decanoyl-CoA:acetyl-CoA C-acyltransferase (rxn03243_c0), EC 2.3.1.16
   Acetyl-CoA + Decanoyl-CoA <-> CoA + 3-Oxododecanoyl-CoA  (cytosol)
   Genes: scaffold00035_1655_468

8. Hexanoyl-CoA:acetyl-CoA C-acyltransferase (rxn03248_c0), EC 2.3.1.16
   Acetyl-CoA + Hexanoyl-CoA <-> CoA + 3-Oxooctanoyl-CoA  (cytosol)
   Genes: scaffold00035_1655_468

9. Acyl-CoA:acetyl-CoA C-acyltransferase (rxn05831_c0), EC 2.3.1.16
   Acetyl-CoA + Acyl-CoA <-> CoA + 3-Oxoacyl-CoA  (cytosol)
   Genes: scaffold00035_1655_468

10. Lauroyl-CoA:acetyl-CoA C-acyltransferase (rxn06510_c0), EC 2.3.1.16
   Acetyl-CoA + Lauroyl-CoA <-> CoA + 3-Oxotetradecanoyl-CoA  (cytosol)
   Genes: scaffold00035_1655_468

11. rxn07681 (rxn07681_c0), EC 2.3.1.16
   Acetyl-CoA + OPC6-CoA <-> CoA + 3-Oxo-OPC8-CoA  (cytosol)
   Genes: scaffold00035_1655_468

12. rxn07685 (rxn07685_c0), EC 2.3.1.16
   Acetyl-CoA + OPC4-CoA <-> CoA + 3-Oxo-OPC6-CoA  (cytosol)
   Genes: scaffold00035_1655_468

13. rxn07689 (rxn07689_c0), EC 2.3.1.16
   Acetyl-CoA + (+)-7-Isojasmonic acid CoA <-> CoA + 3-Oxo-OPC4-CoA  (cytosol)
   Genes: scaffold00035_1655_468

14. rxn07727 (rxn07727_c0), EC 2.3.1.16
   Acetyl-CoA + (4Z,7Z,10Z,13Z,16Z,19Z)-Docosahexaenoyl-CoA <-> CoA + (6Z,9Z,12Z,15Z,18Z,21Z)-3-Oxotetracosahexa-6,9,12,15,18,21-enoyl-CoA  (cytosol)
   Genes: scaffold00035_1655_468

15. rxn07743 (rxn07743_c0), EC 2.3.1.16
   Acetyl-CoA + (4Z,7Z,10Z,13Z,16Z)-Docosapentaenoyl-CoA <-> CoA + (6Z,9Z,12Z,15Z,18Z)-3-Oxotetracosapenta-6,9,12,15,18-enoyl-CoA  (cytosol)
   Genes: scaffold00035_1655_468

16. 7-methyl-3-oxo-6-octenoyl-CoA:acetyl-CoA C-acyltransferase (rxn07880_c0), EC 2.3.1.16
   CoA + 7-Methyl-3-oxo-6-octenoyl-CoA <-> Acetyl-CoA + 5-Methylhex-4-enoyl-CoA  (cytosol)
   Genes: scaffold00035_1655_468

17. 3-methylcrotonyl-CoA:acetyl-CoA C-acyltransferase (rxn07884_c0), EC 2.3.1.16
   CoA + 5-Methyl-3-oxo-4-hexenoyl-CoA <-> H+ + Acetyl-CoA + Dimethylacryloyl-CoA  (cytosol)
   Genes: scaffold00035_1655_468

18. 3-ketoacyl-CoA thiolase (rxn08767_c0), EC 2.3.1.16
   CoA + 3-Oxostearoyl-CoA -> H+ + Acetyl-CoA + Palmitoyl-CoA  (cytosol)
   Genes: scaffold00035_1655_468